Protein lipoylation via endogenous pathway in Piedraia hortae CBS 480.64

Class: Protein modification. Proteins placed by automatic annotation (unreviewed entries).

Sub-pathway: protein N(6)-(lipoyl)lysine from octanoyl-[acyl-carrier-protein]
Step 1 of 2: lipoyl(octanoyl) transferase (EC 2.3.1.181). Genes: K470DRAFT_256830 (A0A6A7C1U4)
  octanoyl-[ACP] + L-lysyl-[protein] = N(6)-octanoyl-L-lysyl-[protein] + holo-[ACP] + H(+) [RHEA:17665]
Step 2 of 2: lipoyl synthase (EC 2.8.1.8). Genes: K470DRAFT_245460 (A0A6A7C3A8)
  [[Fe-S] cluster scaffold protein carrying a second [4Fe-4S](2+) cluster] + N(6)-octanoyl-L-lysyl-[protein] + 2 oxidized [2Fe-2S]-[ferredoxin] + 2 S-adenosyl-L-methionine + 4 H(+) = [[Fe-S] cluster scaffold protein] + N(6)-[(R)-dihydrolipoyl]-L-lysyl-[protein] + 4 Fe(3+) + 2 hydrogen sulfide + 2 5'-deoxyadenosine + 2 L-methionine + 2 reduced [2Fe-2S]-[ferredoxin] [RHEA:16585]
